A KEGG organism pathway
Organism: Python bivittatus (Burmese python) (Eukaryotes > Animals > Reptiles > Squamata)
Projected from a reference pathway through KEGG orthologs, so not all of it need apply to this organism.

Genes:
  CDK7 (103057397): cyclin-dependent kinase 7 [K02202; EC 2.7.11.22, 2.7.11.23]
  TBPL1 (103055440): transcription initiation factor TFIID TATA-box-binding protein [K03120]
  TBPL2 (103056467): transcription initiation factor TFIID TATA-box-binding protein [K03120]
  TBP (103063294): transcription initiation factor TFIID TATA-box-binding protein [K03120]
  GTF2A1L (103052762): transcription initiation factor TFIIA large subunit [K03122]
  GTF2A1 (103060545): transcription initiation factor TFIIA large subunit [K03122]
  GTF2A2 (103057192): transcription initiation factor TFIIA small subunit [K03123]
  GTF2B (103054950): transcription initiation factor TFIIB [K03124]
  TAF1 (103063649): transcription initiation factor TFIID subunit 1 [K03125; EC 2.3.1.48, 2.7.11.1]
  TAF12 (103050750): transcription initiation factor TFIID subunit 12 isoform X1 [K03126]
  TAF13 (103064038): transcription initiation factor TFIID subunit 13 [K03127]
  TAF2 (103062634): transcription initiation factor TFIID subunit 2 [K03128]
  TAF4 (103054568): transcription initiation factor TFIID subunit 4 [K03129]
  TAF4B (103062849): transcription initiation factor TFIID subunit 4B [K03129]
  TAF5L (103051839): TAF5-like RNA polymerase II p300/CBP-associated factor-associated factor 65 kDa subunit 5L [K03130]
  TAF5 (103068225): transcription initiation factor TFIID subunit 5 isoform X2 [K03130]
  TAF6L (103052963): TAF6-like RNA polymerase II p300/CBP-associated factor-associated factor 65 kDa subunit 6L isoform X1 [K03131]
  TAF6 (103062897): transcription initiation factor TFIID subunit 6 [K03131]
  TAF7L (103064864): transcription initiation factor TFIID subunit 7 isoform X2 [K03132]
  TAF11 (103051096): transcription initiation factor TFIID subunit 11 [K03135]
  GTF2E1 (103048139): transcription initiation factor TFIIE subunit alpha [K03136]
  GTF2E2 (103065640): transcription initiation factor TFIIE subunit beta [K03137]
  GTF2F1 (103066191): transcription initiation factor TFIIF subunit alpha [K03138]
  GTF2F2 (103064950): transcription initiation factor TFIIF subunit beta [K03139; EC 5.6.2.-]
  GTF2H1 (103058876): general transcription factor IIH subunit 1 [K03141]
  GTF2H2 (103062189): general transcription factor IIH subunit 2 [K03142]
  GTF2H3 (103054878): general transcription factor IIH subunit 3 [K03143]
  GTF2H4 (103061391): general transcription factor IIH subunit 4 isoform X1 [K03144]
  CCNH (103061836): cyclin-H [K06634]
  MNAT1 (103058175): CDK-activating kinase assembly factor MAT1 [K10842]
  ERCC3 (103049028): general transcription and DNA repair factor IIH helicase subunit XPB [K10843; EC 5.6.2.4]
  ERCC2 (103050318): general transcription and DNA repair factor IIH helicase subunit XPD [K10844; EC 5.6.2.3]
  GTF2H5 (103052776): general transcription factor IIH subunit 5 [K10845]
  103049935: transcription initiation factor TFIID subunit 9 [K14535]
  TAF8 (103061190): transcription initiation factor TFIID subunit 8 [K14649]
  TAF3 (103062659): transcription initiation factor TFIID subunit 3 [K14650]
  TAF15 (103052862): transcription initiation factor TFIID subunit 15 [K14651]

This pathway is Basal transcription factors - Python bivittatus (Burmese python).
KEGG pathway pbi03022
Class: Genetic Information Processing > Transcription
